# Fructose and mannose metabolism - Cuniculiplasma divulgatum
KEGG pathway cdiv00051
Organism: Cuniculiplasma divulgatum (Prokaryotes > Archaea > Thermoplasmatota > Cuniculiplasma)
The steps and any description are KEGG's general ones. This genome's genes are matched to them by orthology.
Class: Metabolism > Carbohydrate metabolism

GDP-Man biosynthesis, Fru-6P => GDP-Man (module M01000, complete in this genome)
(1) D-Fructose 6-phosphate <=> D-Mannose 6-phosphate. D-Mannose 6-phosphate <=> D-Fructose 6-phosphate (R00772, EC 5.3.1.8). Catalysed by glucose/mannose-6-phosphate isomerase: CPM_0635.
(2) D-Mannose 6-phosphate <=> D-Mannose 1-phosphate (R01818, EC 5.4.2.8). Catalysed by phosphomannomutase / phosphoglucomutase: CPM_0370.
(3) D-Mannose 1-phosphate => GDP-mannose. GTP + D-Mannose 1-phosphate <=> Diphosphate + GDP-mannose (R00885, EC 2.7.7.13). Catalysed by mannose-1-phosphate guanylyltransferase: CPM_1906.

Further reactions
  D-Fructose 1,6-bisphosphate => D-Fructose 6-phosphate. D-Fructose 1,6-bisphosphate + H2O <=> D-Fructose 6-phosphate + Orthophosphate (R00762, EC 3.1.3.11). Catalysed by fructose 1,6-bisphosphate aldolase/phosphatase: CPM_1383.
  D-Fructose 1,6-bisphosphate <=> D-Glyceraldehyde 3-phosphate. D-Fructose 1,6-bisphosphate <=> Glycerone phosphate + D-Glyceraldehyde 3-phosphate (R01068, EC 4.1.2.13). Catalysed by fructose 1,6-bisphosphate aldolase/phosphatase: CPM_1383.
  D-Glyceraldehyde 3-phosphate <=> Glycerone phosphate (R01015, EC 5.3.1.1). Catalysed by triosephosphate isomerase (TIM): CPM_1578.
  D-Fructose 1-phosphate <=> Glycerone phosphate + D-Glyceraldehyde (R02568, EC 4.1.2.13). Catalysed by fructose 1,6-bisphosphate aldolase/phosphatase: CPM_1383.

Modules complete in this genome
  GDP-Man biosynthesis, Fru-6P => GDP-Man (M01000)
